DTTP biosynthesis in Sulfuritalea hydrogenivorans sk43H

Class: Pyrimidine metabolism. Proteins placed by automatic annotation (unreviewed entries).

Member: thymidylate synthase (EC 2.1.1.45). Genes: thyA (SUTH_03168, W0SJN7)
  dUMP + (6R)-5,10-methylene-5,6,7,8-tetrahydrofolate = 7,8-dihydrofolate + dTMP [RHEA:12104]
